# Histidine metabolism - Lacinutrix sp. Bg11-31
KEGG pathway laci00340
Organism: Lacinutrix sp. Bg11-31 (Prokaryotes > Bacteria > Bacteroidota > Lacinutrix)
Projected from a reference pathway through KEGG orthologs, so not all of it need apply to this organism.
Class: Metabolism > Amino acid metabolism

## Histidine biosynthesis, PRPP => histidine (module M00026, complete in this genome)
Step 1: 5-Phospho-alpha-D-ribose 1-diphosphate <=> 1-(5-Phospho-D-ribosyl)-ATP. 1-(5-Phospho-D-ribosyl)-ATP + Diphosphate <=> ATP + 5-Phospho-alpha-D-ribose 1-diphosphate (R01071, EC 2.4.2.17). Catalysed by ATP phosphoribosyltransferase: CW733_04090.
Step 2: 1-(5-Phospho-D-ribosyl)-ATP => Phosphoribosyl-AMP. 1-(5-Phospho-D-ribosyl)-ATP + H2O <=> Phosphoribosyl-AMP + Diphosphate (R04035, EC 3.6.1.31). Catalysed by phosphoribosyl-AMP cyclohydrolase / phosphoribosyl-ATP pyrophosphohydrolase: CW733_04130.
Step 3: Phosphoribosyl-AMP => 5-(5-Phospho-D-ribosylaminoformimino)-1-(5-phosphoribosyl)-imidazole-4-carboxamide. Phosphoribosyl-AMP + H2O <=> 5-(5-Phospho-D-ribosylaminoformimino)-1-(5-phosphoribosyl)-imidazole-4-carboxamide (R04037, EC 3.5.4.19). Catalysed by phosphoribosyl-AMP cyclohydrolase / phosphoribosyl-ATP pyrophosphohydrolase: CW733_04130.
Step 4: 5-(5-Phospho-D-ribosylaminoformimino)-1-(5-phosphoribosyl)-imidazole-4-carboxamide <=> N-(5'-Phospho-D-1'-ribulosylformimino)-5-amino-1-(5''-phospho-D-ribosyl)-4-imidazolecarboxamide (R04640, EC 5.3.1.16). Catalysed by phosphoribosylformimino-5-aminoimidazole carboxamide ribotide isomerase: hisA (CW733_04120).
Step 5: N-(5'-Phospho-D-1'-ribulosylformimino)-5-amino-1-(5''-phospho-D-ribosyl)-4-imidazolecarboxamide => D-erythro-1-(Imidazol-4-yl)glycerol 3-phosphate. N-(5'-Phospho-D-1'-ribulosylformimino)-5-amino-1-(5''-phospho-D-ribosyl)-4-imidazolecarboxamide + L-Glutamine <=> D-erythro-1-(Imidazol-4-yl)glycerol 3-phosphate + 1-(5'-Phosphoribosyl)-5-amino-4-imidazolecarboxamide + L-Glutamate (R04558, EC 4.3.2.10). Catalysed by imidazole glycerol-phosphate synthase subunit HisF: CW733_04125; imidazole glycerol-phosphate synthase subunit HisH: hisH (CW733_04115).
Step 6: D-erythro-1-(Imidazol-4-yl)glycerol 3-phosphate => 3-(Imidazol-4-yl)-2-oxopropyl phosphate. D-erythro-1-(Imidazol-4-yl)glycerol 3-phosphate <=> 3-(Imidazol-4-yl)-2-oxopropyl phosphate + H2O (R03457, EC 4.2.1.19). Catalysed by imidazoleglycerol-phosphate dehydratase / histidinol-phosphatase: CW733_04110.
Step 7: 3-(Imidazol-4-yl)-2-oxopropyl phosphate <=> L-Histidinol phosphate. L-Histidinol phosphate + 2-Oxoglutarate <=> 3-(Imidazol-4-yl)-2-oxopropyl phosphate + L-Glutamate (R03243, EC 2.6.1.9). Catalysed by histidinol-phosphate aminotransferase: hisC (CW733_04100).
Step 8: L-Histidinol phosphate => L-Histidinol. L-Histidinol phosphate + H2O <=> L-Histidinol + Orthophosphate (R03013, EC 3.1.3.15). Catalysed by imidazoleglycerol-phosphate dehydratase / histidinol-phosphatase: CW733_04110.
Step 9: L-Histidinol => L-Histidinal. L-Histidinol + NAD+ <=> L-Histidinal + NADH + H+ (R03012, EC 1.1.1.23). Catalysed by histidinol dehydrogenase: hisD (CW733_04095).
Step 10: L-Histidinal => L-Histidine. L-Histidinal + H2O + NAD+ <=> L-Histidine + NADH + H+ (R01163, EC 1.1.1.23). Catalysed by histidinol dehydrogenase: hisD.

## Histidine degradation, histidine => N-formiminoglutamate => glutamate (module M00045, complete in this genome)
Step 1: L-Histidine => Urocanate. L-Histidine <=> Urocanate + Ammonia (R01168, EC 4.3.1.3). Catalysed by histidine ammonia-lyase: hutH (CW733_05340).
Step 2: Urocanate => 4-Imidazolone-5-propanoate. 4-Imidazolone-5-propanoate <=> Urocanate + H2O (R02914, EC 4.2.1.49). Catalysed by urocanate hydratase: CW733_16180.
Step 3: 4-Imidazolone-5-propanoate => N-Formimino-L-glutamate. 4-Imidazolone-5-propanoate + H2O <=> N-Formimino-L-glutamate (R02288, EC 3.5.2.7). Catalysed by imidazolonepropionase: CW733_03720.
Step 4: N-Formimino-L-glutamate => N-Formyl-L-glutamate. Reaction R02286. No gene is listed for this step.
Step 5: N-Formyl-L-glutamate => L-Glutamate. Reaction R00525. No gene is listed for this step.
Alternative to steps 4-5: N-Formimino-L-glutamate => L-Glutamate. N-Formimino-L-glutamate + H2O <=> L-Glutamate + Formamide (R02285, EC 3.5.3.8). Catalysed by formiminoglutamase: CW733_03705, CW733_16025.

## Further reactions
Imidazole-4-acetaldehyde => Imidazole-4-acetate. Imidazole-4-acetaldehyde + NAD+ + H2O <=> Imidazole-4-acetate + NADH + H+ (R04065, EC 1.2.1.3). Catalysed by aldehyde dehydrogenase (NAD+): CW733_03480.

## Modules complete in this genome
Histidine biosynthesis, PRPP => histidine (M00026)
Histidine degradation, histidine => N-formiminoglutamate => glutamate (M00045)
